ARC: predicted functional interactions
Reactome functional interaction network. Organism: Homo sapiens.

- ARC has a predicted functional interaction (classifier score) with DLG4 (0.92).